One subsystem of 16bestgem Pythium ultimum, a genome-scale metabolic model of Globisporangium ultimum: 4 reactions and 31 genes.

1. 5'-nucleotidase
   GMP + H2O -> guanosine + phosphate  (cytosol)
   Genes: (PYU1_T004015 and PYU1_T008262 and PYU1_T004016 and PYU1_T008259 and PYU1_T014492 and PYU1_T004009 and PYU1_T006520) or (PYU1_T011152 and PYU1_T011153) or (PYU1_T006852) or (PYU1_T006913 and PYU1_T007004) or (PYU1_T004816) or (PYU1_T013383) or (PYU1_T008259) or (PYU1_T006913) or (PYU1_T014492 and PYU1_T008262) or (PYU1_T012568) or (PYU1_T008259 and PYU1_T014492 and PYU1_T008262) or (PYU1_T011078)

2. guanosine hydrolase
   guanosine + H2O -> D-ribofuranose + guanine  (cytosol)
   Genes: (PYU1_T004903) or (PYU1_T001184) or (PYU1_T008058)

3. Guanine aminohydrolase
   H+ + H2O + guanine -> ammonium + xanthine  (cytosol)
   Genes: (PYU1_T013322) or (PYU1_T011911) or (PYU1_T011446 and PYU1_T011444) or (PYU1_T004074) or (PYU1_T011446 and PYU1_T013322 and PYU1_T011444) or (PYU1_T004072) or (PYU1_T000242)

4. xanthine:NAD+ oxidoreductase
   xanthine + NAD+ + H2O <-> urate + NADH + H+  (cytosol)
   Genes: (PYU1_T011046) or (PYU1_T004727) or (PYU1_T007103 and PYU1_T007104) or (PYU1_T013608)

Subsystem: guanosine nucleotides degradation II